Aminobenzoate degradation - Pseudomonas azerbaijanorientalis
KEGG pathway paze00627
Organism: Pseudomonas azerbaijanorientalis (Prokaryotes > Bacteria > other Gammaproteobacteria > Pseudomonas)
Genes are placed on KEGG's reference pathway by orthology. The organism may not use every step.
Class: Metabolism > Xenobiotics biodegradation and metabolism

## Reactions
* Phenol => 4-Hydroxybenzoate. 4-Hydroxybenzoate <=> Phenol + CO2 (R01238, EC 4.1.1.61). Catalysed by flavin prenyltransferase: ubiX (KSS91_25500).
* Crotonoyl-CoA => (S)-3-Hydroxybutanoyl-CoA. (S)-3-Hydroxybutanoyl-CoA <=> Crotonoyl-CoA + H2O (R03026, EC 4.2.1.17). Catalysed by enoyl-CoA hydratase: KSS91_13535.
* Benzonitrile => Benzoate. Benzonitrile + 2 H2O <=> Benzoate + Ammonia (R05591, EC 3.5.5.1). Catalysed by nitrilase: KSS91_11555, KSS91_13510, KSS91_16705.
* Benzamide => Benzoate. Benzamide + H2O <=> Benzoate + Ammonia (R05590, EC 3.5.1.4). Catalysed by amidase: KSS91_10790.
